One subsystem of EMBL GEMs Flavobacterium noncentrifugens CGMCC 1 10076, a genome-scale metabolic model of Flavobacterium noncentrifugens CGMCC 1 10076: 4 reactions and 1 gene.
The model file names no subsystems; reactions are grouped by the subsystem or pathway that their identifiers have in BiGG, VMH, KEGG or MetaCyc, so a group may be only a fragment of its pathway.

1. L-alanine dehydrogenase, EC 1.4.1.1
   L-Alanine + H2O + NAD+ → H+ + NADH + Ammonium + Pyruvate  (cytosol)
   Genes: WP_091391595.1

2. Ornithine transacetylase, EC 2.3.1.35
   N2-Acetyl-L-ornithine + L-Glutamate ⇌ N-Acetyl-L-glutamate + Ornithine  (cytosol)

3. Phenylacetate-CoA ligase (indoleacetate)
   ATP + CoA + Indole 3 acetate → AMP + Diphosphate + S-2-(indol-3-yl)acetyl-CoA  (cytosol)

4. Phosphoserine:homoserine phosphotransferase
   L-Homoserine + O-Phospho-L-serine → O-Phospho-L-homoserine + L-Serine  (cytosol)

Subsystem: Amino Acid Metabolism